Viral life cycle - HIV-1 - Shewanella cyperi
KEGG pathway scyp03250
Organism: Shewanella cyperi (Prokaryotes > Bacteria > other Gammaproteobacteria > Shewanella)
Derived from the reference map by orthology, which does not show that the pathway is active here.
Only part of this genome's gene assignments is listed here.
Class: Genetic Information Processing > Information processing in viruses

[Genes]
  JYB88_13025: peptidyl-prolyl cis-trans isomerase [K03767; EC 5.2.1.8]
